GTF2I: predicted functional interactions
Reactome functional interaction network. Organism: Homo sapiens.

- GTF2I has a predicted functional interaction (classifier score) with BAZ1B (0.91), CDC5L (0.89), DDX3X (0.94), EIF4A1 (0.88), FOXA1 (0.89), FOXC1 (0.89), GTF2IRD1 (0.94), HDAC1 (0.90), HDAC2 (0.88), HNRNPK (0.88), INO80 (0.88), KDM1A (0.93), KLF5 (0.88), MTA2 (0.88), NFATC2IP (0.88), NFKB2 (0.89), POLR2A (0.89), PRKDC (0.91), STAT3 (0.89), TFCP2 (0.94), XRCC6 (0.88).